One subsystem of EMBL GEMs Halanaerobium kushneri ATCC 700103, a genome-scale metabolic model of Halanaerobium kushneri ATCC 700103: 96 reactions and 56 genes.
The model file names no subsystems; reactions are grouped by the subsystem or pathway that their identifiers have in BiGG, VMH, KEGG or MetaCyc, so a group may be only a fragment of its pathway.

- 2',3'-Cyclic UMP + H2O → 3'-UMP + H+ in the periplasm. 2',3'-cyclic-nucleotide phosphodiesterase (UMP) (periplasm) (EC 3.1.4.16), encoded by WP_076544649.1.
- 3'-UMP + H2O → Phosphate + Uridine in the periplasm. 3'-nucleotidase (UMP) (periplasm) (EC 3.1.3.6), encoded by WP_076544649.1.
- 2',3'-Cyclic CMP + H2O → 3'-cmp + H+ in the periplasm. 2',3'-cyclic-nucleotide phosphodiesterase (CMP) (periplasm) (EC 3.1.4.16), encoded by WP_076544649.1.
- 3'-cmp + H2O → Cytidine + Phosphate in the periplasm. 3'-nucleotidase (CMP) (periplasm) (EC 3.1.3.6), encoded by WP_076544649.1.
- 2',3'-Cyclic AMP + H2O → 3'-AMP + H+ in the periplasm. 2',3'-cyclic-nucleotide phosphodiesterase (AMP) (periplasm) (EC 3.1.4.16), encoded by WP_076544649.1.
- 3'-AMP + H2O → Adenosine + Phosphate in the periplasm. 3'-nucleotidase (AMP) (periplasm) (EC 3.1.3.6), encoded by WP_076544649.1.
- 2',3'-Cyclic GMP + H2O → 3'-GMP + H+ in the periplasm. 2',3'-cyclic-nucleotide phosphodiesterase (GMP) (periplasm) (EC 3.1.4.16), encoded by WP_076544649.1.
- 3'-GMP + H2O → Guanosine + Phosphate in the periplasm. 3'-nucleotidase (GMP) (periplasm) (EC 3.1.3.6), encoded by WP_076544649.1.
- AMP + ATP ⇌ 2 ADP in the cytosol. Adenylate kinase (EC 2.7.4.3), encoded by WP_076544745.1.
- AMP + GTP ⇌ ADP + GDP in the cytosol. Adentylate kinase (GTP) (EC 2.7.4.4), encoded by WP_076545058.1.
- ATP → CAMP + Diphosphate in the cytosol. Adenylate cyclase (EC 4.6.1.1), encoded by WP_076545301.1.
- CAMP + H2O → AMP + H+ in the cytosol. 3',5'-cyclic-nucleotide phosphodiesterase (EC 3.1.4.53), encoded by WP_076544680.1.
- 2 ATP + H+ → P1,P4-Bis(5'-adenosyl) tetraphosphate + Diphosphate in the cytosol. Ap4A synthetase (EC 2.7.7), encoded by WP_076546196.1.
- P1,P4-Bis(5'-adenosyl) tetraphosphate + H2O → 2 ADP + 2 H+ in the cytosol. Ap4A hydrolase (EC 3.6.1.41), encoded by WP_076545185.1.
- ATP + H+ + H2O → ITP + Ammonium in the cytosol. ATP amine hydrolysis (spontaneous) (EC 3.5.4.18), spontaneous (no gene).
- H2O + ITP → H+ + IDP + Phosphate in the cytosol. Nucleoside-triphosphatase (ITP) (EC 3.6.1.5), encoded by WP_076545423.1.
- H2O + ITP → H+ + IMP + Diphosphate in the cytosol. Nucleoside triphosphate pyrophosphorylase (itp) (EC 3.6.1.8), encoded by WP_076544365.1 or WP_076545868.1.
- H2O + IMP → Inosine + Phosphate in the cytosol. 5'-nucleotidase (IMP) (EC 3.1.3.5), encoded by WP_076545499.1.
- H2O + Inosine → Hypoxanthine + D-Ribose in the cytosol. Inosine hydrolase (EC 3.2.2.8), encoded by WP_084566188.1.
- H2O + Hypoxanthine + Nicotinamide adenine dinucleotide → H+ + Nicotinamide adenine dinucleotide - reduced + Xanthine in the cytosol. Hypoxanthine dehydrogenase (EC 1.17.1.4), encoded by WP_076545489.1 or WP_076545793.1 or (WP_076545793.1 and WP_076545795.1 and WP_084566209.1).
- Phosphate + Xanthosine ⇌ Alpha-D-Ribose 1-phosphate + Xanthine in the cytosol. Purine-nucleoside phosphorylase (Xanthosine) (EC 2.4.2.1), encoded by WP_076543585.1 or WP_076545922.1.
- Adenosine + Phosphate ⇌ Adenine + Alpha-D-Ribose 1-phosphate in the cytosol. Purine-nucleoside phosphorylase (Adenosine) (EC 2.4.2.1), encoded by WP_076543585.1 or WP_076545922.1.
- Adenine + H+ + H2O → Hypoxanthine + Ammonium in the cytosol. Adenine deaminase (EC 3.5.4.2), encoded by WP_076545802.1.
- Hypoxanthine + 5-Phospho-alpha-D-ribose 1-diphosphate → IMP + Diphosphate in the cytosol. Hypoxanthine phosphoribosyltransferase (Hypoxanthine) (EC 2.4.2.8), encoded by WP_076546183.1.
- Inosine + Phosphate ⇌ Hypoxanthine + Alpha-D-Ribose 1-phosphate in the cytosol. Purine-nucleoside phosphorylase (Inosine) (EC 2.4.2.15), encoded by WP_076543585.1 or WP_076545922.1.
- Deoxyinosine + Phosphate ⇌ 2-Deoxy-D-ribose 1-phosphate + Hypoxanthine in the cytosol. Purine-nucleoside phosphorylase (Deoxyinosine) (EC 2.4.2.4), encoded by WP_076543585.1 or WP_076545922.1.
- Deoxyuridine + Phosphate ⇌ 2-Deoxy-D-ribose 1-phosphate + Uracil in the cytosol. Deoxyuridine phosphorylase (EC 2.4.2.4), encoded by WP_076543584.1 or WP_076543585.1.
- Deoxyadenosine + Phosphate ⇌ 2-Deoxy-D-ribose 1-phosphate + Adenine in the cytosol. Purine-nucleoside phosphorylase (Deoxyadenosine) (EC 2.4.2.1), encoded by WP_076543585.1 or WP_076545922.1.
- Deoxyguanosine + Phosphate ⇌ 2-Deoxy-D-ribose 1-phosphate + Guanine in the cytosol. Purine-nucleoside phosphorylase (Deoxyguanosine) (EC 2.4.2.4), encoded by WP_076543585.1 or WP_076545922.1.
- Phosphate + Thymidine ⇌ 2-Deoxy-D-ribose 1-phosphate + Thymine in the cytosol. Thymidine phosphorylase (EC 2.4.2.4), encoded by WP_076543584.1.
- Guanine + 5-Phospho-alpha-D-ribose 1-diphosphate → GMP + Diphosphate in the cytosol. Guanine phosphoribosyltransferase (EC 2.4.2.8), encoded by WP_076544601.1 or WP_076546183.1.
- ATP + GMP ⇌ ADP + GDP in the cytosol. Guanylate kinase (GMP:ATP) (EC 2.7.4.8), encoded by WP_076543431.1 or WP_076545058.1.
- GMP + H2O → Guanosine + Phosphate in the cytosol. 5'-nucleotidase (GMP) (EC 3.1.3.5), encoded by WP_076545499.1.
- Guanosine + Phosphate ⇌ Guanine + Alpha-D-Ribose 1-phosphate in the cytosol. Purine-nucleoside phosphorylase (Guanosine) (EC 2.4.2.15), encoded by WP_076543585.1 or WP_076545922.1.
- Phosphate + Uridine ⇌ Alpha-D-Ribose 1-phosphate + Uracil in the cytosol. Pyrimidine-nucleoside phosphorylase (uracil) (EC 2.4.2.3), encoded by WP_076543584.1 or WP_076544493.1.
- 5-Phospho-alpha-D-ribose 1-diphosphate + Uracil → Diphosphate + UMP in the cytosol. Uracil phosphoribosyltransferase (EC 2.4.2.9), encoded by WP_076544213.1 or WP_076545311.1.
- H2O + UMP → Phosphate + Uridine in the cytosol. 5'-nucleotidase (UMP) (EC 3.1.3.5), encoded by WP_076545499.1 or WP_084566197.1.
- ATP + Uridine → ADP + H+ + UMP in the cytosol. Uridine kinase  ATPUridine (EC 2.7.1.48), encoded by WP_076544554.1 or WP_076546044.1.
- ATP + UMP ⇌ ADP + UDP in the cytosol. UMP kinase (EC 2.7.4.4), encoded by WP_076543548.1 or WP_076546127.1.
- GTP + Uridine → GDP + H+ + UMP in the cytosol. Uridine kinase (GTP:Uridine) (EC 2.7.1.48), encoded by WP_076544554.1 or WP_076546044.1.
- Adenine + 5-Phospho-alpha-D-ribose 1-diphosphate → AMP + Diphosphate in the cytosol. Adenine phosphoribosyltransferase (EC 2.4.2.8), encoded by WP_076544601.1.
- H2O + Nicotinamide adenine dinucleotide + Xanthine → H+ + Nicotinamide adenine dinucleotide - reduced + Urate in the cytosol. Xanthine dehydrogenase (EC 1.17.1.4), encoded by WP_076545489.1 or WP_076545793.1 or (WP_076545793.1 and WP_076545795.1 and WP_084566209.1).
- Cytosine + H+ + H2O → Ammonium + Uracil in the cytosol. Cytosine deaminase (EC 3.5.4.1), encoded by WP_076544130.1.
- ATP + CMP ⇌ ADP + CDP in the cytosol. Cytidylate kinase (CMP) (EC 2.7.4.25), encoded by WP_076546127.1.
- CDP + Reduced thioredoxin → DCDP + H2O + Oxidized thioredoxin in the cytosol. Ribonucleoside-diphosphate reductase (CDP) (EC 1.17.4.1), encoded by WP_076544164.1.
- ATP + DCMP ⇌ ADP + DCDP in the cytosol. Cytidylate kinase (dCMP) (EC 2.7.4.25), encoded by WP_076546127.1.
- 2 GTP → 2 Diphosphate + Cyclic diguanosine monophosphate in the cytosol. Diguanylate cyclase, encoded by WP_073156640.1 or WP_076543823.1 or WP_076543895.1 or WP_076544096.1 or WP_076544380.1 or WP_076544500.1 or WP_076544904.1 or WP_076545204.1 or WP_076545730.1 or WP_076546178.1.
- GTP + H+ + H2O → Ammonium + XTP in the cytosol. GTP amine hydrolysis (spontaneous), spontaneous (no gene).
- H2O + XTP → H+ + Diphosphate + Xanthosine 5'-phosphate in the cytosol. Nucleoside triphosphate pyrophosphorylase (xtp) (EC 3.6.1.66), encoded by WP_076544365.1.
- H2O + Xanthosine 5'-phosphate → Phosphate + Xanthosine in the cytosol. 5'-nucleotidase (XMP) (EC 3.1.3.5), encoded by WP_076545499.1.
- H2O + Xanthosine → D-Ribose + Xanthine in the cytosol. Xanthosine hydrolase (EC 3.2.2.1), encoded by WP_084566188.1.
- H2O + 5-Phosphoguanylyl(3->5)guanosine → 2 GMP + H+ in the cytosol. Linear diguanylate phosphodiesterase, no gene assigned.
- ATP + H+ + Nicotinate D-ribonucleotide ⇌ Deamino-NAD+ + Diphosphate in the cytosol. Nicotinate-nucleotide adenylyltransferase (EC 2.7.7.18), encoded by WP_076544541.1.
- CMP + H2O → Cytidine + Phosphate in the cytosol. 5'-nucleotidase (CMP) (EC 3.1.3.91), encoded by WP_076545499.1.
- Cytidine + H+ + H2O → Ammonium + Uridine in the cytosol. Cytidine deaminase (EC 3.5.4.5), encoded by WP_076544576.1.
- ATP + Cytidine → ADP + CMP + H+ in the cytosol. ATP:cytidine 5'-phosphotransferase (EC 2.7.1.48), encoded by WP_076544554.1.
- Cytidine + GTP → CMP + GDP + H+ in the cytosol. Cytidine kinase (GTP) (EC 2.7.1.48), encoded by WP_076544554.1 or WP_076546044.1.
- AMP + H2O → Adenosine + Phosphate in the cytosol. 5'-nucleotidase (AMP) (EC 3.1.3.5), encoded by WP_076545499.1.
- GTP + H2O → GDP + H+ + Phosphate in the cytosol. Nucleoside-triphosphatase (GTP) (EC 3.6.5.6), encoded by WP_076545423.1.
- CTP + H2O → CDP + H+ + Phosphate in the cytosol. Nucleoside-triphosphatase (CTP) (EC 3.6.1.5), encoded by WP_076545423.1.
- GTP + H2O → GMP + H+ + Diphosphate in the cytosol. Nucleoside triphosphate pyrophosphorylase (gtp) (EC 3.6.1.8), encoded by WP_076545868.1.
- CTP + H2O → CMP + H+ + Diphosphate in the cytosol. Nucleoside triphosphate pyrophosphorylase (ctp) (EC 3.6.1.8), encoded by WP_076545868.1.
- ATP + H2O → AMP + H+ + Diphosphate in the cytosol. Nucleoside triphosphate pyrophosphorylase (atp) (EC 3.6.1.8), encoded by WP_076545868.1.
- H+ + Phosphoenolpyruvate + UDP → Pyruvate + UTP in the cytosol. Pyruvate kinase(2) (EC 2.7.1.40), no gene assigned.
- H2O + UTP → H+ + Diphosphate + UMP in the cytosol. Nucleoside triphosphate pyrophosphorylase (utp) (EC 3.6.1.8), encoded by WP_076545868.1.
- Reduced thioredoxin + UTP → DUTP + H2O + Oxidized thioredoxin in the cytosol. Ribonucleoside triphosphate reductase  UTP (EC 1.17.4.2), encoded by WP_076545480.1.
- DUTP + H2O → DUMP + H+ + Diphosphate in the cytosol. DUTP diphosphatase (EC 3.6.1.23), encoded by WP_076543524.1 or WP_076545426.1 or WP_076545868.1.
- DUMP + H2O → Deoxyuridine + Phosphate in the cytosol. 5'-nucleotidase (dUMP) (EC 3.1.3.89), encoded by WP_076545499.1 or WP_084566197.1.
- ATP + Deoxyuridine → ADP + DUMP + H+ in the cytosol. Deoxyuridine kinase (ATP:Deoxyuridine) (EC 2.7.1.21), encoded by WP_076544174.1.
- DUMP + 5,10-Methylenetetrahydrofolate → 7,8-Dihydrofolate + DTMP in the cytosol. Thymidylate synthase (EC 2.1.1.45), encoded by WP_076543422.1 or WP_076545412.1 or WP_076546221.1.
- ATP + DTMP ⇌ ADP + DTDP in the cytosol. DTMP kinase (EC 2.7.4.9), encoded by WP_076544207.1.
- ATP + DTDP ⇌ ADP + DTTP in the cytosol. Nucleoside-diphosphate kinase (ATP:dTDP) (EC 2.7.4.6), no gene assigned.
- DTTP + H2O → DTMP + H+ + Diphosphate in the cytosol. Nucleoside triphosphate pyrophosphorylase (dttp) (EC 3.6.1.19), encoded by WP_076545426.1 or WP_076545868.1.
- DTMP + H2O → Phosphate + Thymidine in the cytosol. 5'-nucleotidase (dTMP) (EC 3.1.3.89), encoded by WP_076545499.1 or WP_084566197.1.
- ATP + Thymidine → ADP + DTMP + H+ in the cytosol. Thymidine kinase (ATP:thymidine) (EC 2.7.1.21), encoded by WP_076544174.1.
- ATP + DUMP ⇌ ADP + DUDP in the cytosol. Uridylate kinase (dUMP) (EC 2.7.4.9), encoded by WP_076543548.1 or WP_076544207.1 or WP_076546127.1.
- ADP + Reduced thioredoxin → DADP + H2O + Oxidized thioredoxin in the cytosol. Ribonucleoside-diphosphate reductase (ADP) (EC 1.17.4.1), encoded by WP_076544164.1.
- ATP + DAMP ⇌ ADP + DADP in the cytosol. Deoxyadenylate kinase (EC 2.7.4.3), encoded by WP_076543582.1 or WP_076544745.1.
- GDP + Reduced thioredoxin → DGDP + H2O + Oxidized thioredoxin in the cytosol. Ribonucleoside-diphosphate reductase (GDP) (EC 1.17.4.1), encoded by WP_076544164.1.
- ATP + DGMP ⇌ ADP + DGDP in the cytosol. Deoxyguanylate kinase (dGMP:ATP) (EC 2.7.4.8), encoded by WP_076543431.1 or WP_076545058.1.
- Reduced thioredoxin + UDP → DUDP + H2O + Oxidized thioredoxin in the cytosol. Ribonucleoside-diphosphate reductase (UDP) (EC 1.17.4.1), encoded by WP_076544164.1.
- ATP + Reduced thioredoxin → DATP + H2O + Oxidized thioredoxin in the cytosol. Ribonucleoside triphosphate reductase  ATP (EC 1.17.4.2), encoded by WP_076545480.1.
- DATP + H+ + H2O → DITP + Ammonium in the cytosol. DATP amine hydrolysis (spontaneous), spontaneous (no gene).
- DITP + H2O → DIMP + H+ + Diphosphate in the cytosol. Nucleoside triphosphate pyrophosphorylase (ditp) (EC 3.6.1.66), encoded by WP_076544365.1 or WP_076545868.1.
- DIMP + H2O → Deoxyinosine + Phosphate in the cytosol. 5'-nucleotidase (dIMP), no gene assigned.
- DATP + H2O → DAMP + H+ + Diphosphate in the cytosol. Nucleoside triphosphate pyrophosphorylase (datp) (EC 3.6.1.19), encoded by WP_076545868.1.
- DAMP + H2O → Deoxyadenosine + Phosphate in the cytosol. 5'-nucleotidase (dAMP) (EC 3.1.3.89), encoded by WP_076545499.1.
- GTP + Reduced thioredoxin → DGTP + H2O + Oxidized thioredoxin in the cytosol. Ribonucleoside triphosphate reductase  GTP (EC 1.17.4.2), encoded by WP_076545480.1.
- DGTP + H2O → DGMP + H+ + Diphosphate in the cytosol. Nucleoside triphosphate pyrophosphorylase (dgtp) (EC 3.6.1.19), encoded by WP_076545868.1.
- DGMP + H2O → Deoxyguanosine + Phosphate in the cytosol. 5'-nucleotidase (dGMP) (EC 3.1.3.89), encoded by WP_076545499.1.
- DGTP + H2O → Deoxyguanosine + Inorganic triphosphate in the cytosol. Nucleoside triphosphate tripolyhydrolase (EC 3.1.5.1), encoded by WP_076544582.1.
- CTP + Reduced thioredoxin → DCTP + H2O + Oxidized thioredoxin in the cytosol. Ribonucleoside triphosphate reductase  CTP (EC 1.17.4.2), encoded by WP_076545480.1.
- DCTP + H+ + H2O → DUTP + Ammonium in the cytosol. DCTP deaminase (EC 3.5.4.13), encoded by WP_076544768.1.
- DCTP + H2O → DCMP + H+ + Diphosphate in the cytosol. Nucleoside triphosphate pyrophosphorylase (dctp) (EC 3.6.1.65), encoded by WP_076545426.1 or WP_076545868.1.
- DCMP + H2O → Deoxycytidine + Phosphate in the cytosol. 5'-nucleotidase (dCMP) (EC 3.1.3.89), encoded by WP_076545499.1.
- Deoxycytidine + H+ + H2O → Deoxyuridine + Ammonium in the cytosol. Deoxycytidine deaminase (EC 3.5.4.5), encoded by WP_076544576.1.

Subsystem: Nucleotide Salvage Pathway